MapMan bin: Solute transport > carrier-mediated transport > VIT family
Species: Davidia involucrata
Database: MapMan bin assignment (PLAZA 5.0)
Identifier: 24.2.12
Parent bin: Solute transport > carrier-mediated transport
Child terms with annotated genes: Solute transport > carrier-mediated transport > VIT family > metal cation transporter (VIT) (5); Solute transport > carrier-mediated transport > VIT family > metal cation transporter (MEB) (3); Solute transport > carrier-mediated transport > VIT family > iron cation transporter (VTL) (10)

Solute transport > carrier-mediated transport > VIT family > metal cation transporter (VIT) (5):
Dinv43752, Dinv26370, Dinv03968, Dinv06119, Dinv00922

Solute transport > carrier-mediated transport > VIT family > metal cation transporter (MEB) (3):
Dinv19176 Dinv19177 Dinv29186

Solute transport > carrier-mediated transport > VIT family > iron cation transporter (VTL) (10):
Dinv24241, Dinv24239, Dinv25850, Dinv19324, Dinv28291, Dinv24222, Dinv41093, Dinv24398, Dinv24236, Dinv24240
